L-arabinose degradation via L-ribulose in Serinibacter arcticus

Class: Carbohydrate degradation. Proteins placed by automatic annotation (unreviewed entries).

Sub-pathway: D-xylulose 5-phosphate from L-arabinose (bacterial route)
Step 1 of 3: L-arabinose isomerase (EC 5.3.1.4). Genes: araA (C8046_15815, A0A2U1ZY71), araA (SERN_1744, A0A4Z1E3A2)
  beta-L-arabinopyranose = L-ribulose [RHEA:14821]
